Organism: Pseudolactococcus insecticola. Proteins placed by automatic annotation (unreviewed entries).

Sub-pathway: D-ribose 5-phosphate from D-ribulose 5-phosphate (non-oxidative stage)
Step 1 of 1: ribose-5-phosphate isomerase (EC 5.3.1.6). Genes: rpiA (Hs20B_14720, A0A6A0B9Q0)
  aldehydo-D-ribose 5-phosphate = D-ribulose 5-phosphate [RHEA:14657]

Sub-pathway: D-ribulose 5-phosphate from D-glucose 6-phosphate (oxidative stage)
Step 1 of 3: glucose-6-phosphate dehydrogenase (NADP(+)) (EC 1.1.1.49); glucose-6-phosphate dehydrogenase [NAD(P)(+)] (EC 1.1.1.363). Genes: zwf (Hs20B_13240, A0A6A0B7N8)
  D-glucose 6-phosphate + NADP(+) = 6-phospho-D-glucono-1,5-lactone + NADPH + H(+) [RHEA:15841]
Step 3 of 3: phosphogluconate dehydrogenase (NADP(+)-dependent, decarboxylating) (EC 1.1.1.44). Genes: gnd (Hs20B_10790, A0A6A0B8C2)
  6-phospho-D-gluconate + NADP(+) = D-ribulose 5-phosphate + CO2 + NADPH [RHEA:10116]

Pathway: pentose phosphate pathway (carbohydrate degradation) in Pseudolactococcus insecticola.
